Oxidative Phosphorylation in Bacillus litoralis C44
Subsystem of EMBL GEMs Bacillus litoralis C44, a genome-scale metabolic model of Bacillus litoralis C44. It holds 9 reactions and 18 genes.
The model file names no subsystems; reactions are grouped by the subsystem or pathway that their identifiers have in BiGG, VMH, KEGG or MetaCyc, so a group may be only a fragment of its pathway.

reaction | equation | compartment | EC | gene rule | PMID
GLCDpp: Glucose dehydrogenase (ubiquinone-8 as acceptor) (periplasm) | Ubiquinone-8 [cytosol] + D-Glucose [periplasm] + H2O [periplasm] => Ubiquinol-8 [cytosol] + D-Gluconate [periplasm] + H+ [periplasm] | several | - | WP_066340001.1 | -
L_LACD2: L-Lactate dehydrogenase (ubiquinone) | L-Lactate + Ubiquinone-8 => Pyruvate + Ubiquinol-8 | cytosol | 1.1.2.3 | WP_066340299.1 and WP_066340301.1 and WP_066340303.1 | -
L_LACD3: L-Lactate dehydrogenase (menaquinone) | L-Lactate + Menaquinone 8 => Menaquinol 8 + Pyruvate | cytosol | 1.1.2.3 | WP_066340299.1 and WP_066340301.1 and WP_066340303.1 | -
NADH10: NADH dehydrogenase (menaquinone-8 & 0 protons) | H+ + Menaquinone 8 + NADH => Menaquinol 8 + NAD+ | cytosol | - | WP_066331692.1 | -
NADPHQR2: NADPH Quinone Reductase (Ubiquinone-8) | H+ + NADPH + Ubiquinone-8 => NADP+ + Ubiquinol-8 | cytosol | - | WP_066327098.1 or WP_066337229.1 | -
NADPHQR3: NADPH Quinone Reductase (Menaquinone-8) | H+ + Menaquinone 8 + NADPH => Menaquinol 8 + NADP+ | cytosol | - | WP_066331692.1 or WP_066337229.1 | -
NADTRHD: NAD transhydrogenase | NAD+ + NADPH => NADH + NADP+ | cytosol | 1.6.1.3 | WP_066326917.1 | -
NTRIR2x: Nitrite Reductase (NADH) | 5 H+ + 3 NADH + Nitrite => 2 H2O + 3 NAD+ + Ammonium | cytosol | 1.7.1.4 | WP_066338261.1 and WP_066338264.1 | -
TRDR: Thioredoxin reductase (NADPH) | H+ + NADPH + Oxidized thioredoxin => NADP+ + Reduced thioredoxin | cytosol | 1.8.1.9 | WP_066329208.1 or WP_066329999.1 or WP_066330344.1 or WP_066332279.1 or WP_066338200.1 or WP_066338551.1 or WP_066339904.1 or WP_083964455.1 | -